2'-deoxymugineic acid phytosiderophore biosynthesis

Organism: Glycine max
Source: SoyCyc table of 20230103 (computationally predicted pathway/genome database)

Steps:
1. ATP + L-methionine + H2O => S-adenosyl-L-methionine + phosphate + diphosphate (EC 2.5.1.6; S-ADENMETSYN-RXN)
   enzyme: methionine adenosyltransferase, encoded by Glyma.17G039100, Glyma.17G039000, Glyma.10G054500, Glyma.10G144300, Glyma.15G190500, Glyma.07G233800, Glyma.13G141600, Glyma.03G223000, Glyma.03G184000, Glyma.19G184700, Glyma.19G220200
2. S-adenosyl-L-methionine => 3 H+ + L-nicotianamine + 3 S-methyl-5'-thioadenosine (EC 2.5.1.43; 2.5.1.43-RXN)
   enzyme: nicotianamine synthase, encoded by Glyma.08G175400, Glyma.15G251300, Glyma.09G036400, Glyma.03G231200, Glyma.19G228400
3. L-nicotianamine + 2-oxoglutarate <=> L-glutamate + 3''-deamino-3''-oxonicotianamine (EC 2.6.1.80; 2.6.1.80-RXN)
   enzyme: nicotianamine transferase, encoded by Glyma.13G294901
4. 3''-deamino-3''-oxonicotianamine + NAD(P)H + H+ => 2'-deoxymugineate + NAD(P)+ (EC 1.1.1.285; 1.1.1.285-RXN)
   enzyme: 3′′-deamino-3′′-oxonicotianamine reductase, encoded by Glyma.02G182502, Glyma.09G169700, Glyma.09G169800

Genes (20): Glyma.17G039100, Glyma.17G039000, Glyma.10G054500, Glyma.10G144300, Glyma.15G190500, Glyma.07G233800, Glyma.13G141600, Glyma.03G223000, Glyma.03G184000, Glyma.19G184700, Glyma.19G220200, Glyma.08G175400, Glyma.15G251300, Glyma.09G036400, Glyma.03G231200, Glyma.19G228400, Glyma.13G294901, Glyma.02G182502, Glyma.09G169700, Glyma.09G169800

Identifier: PWY-5912
Synonyms: DMA biosynthesis; Fe acquisition; iron acquisition; strategy II Fe-acquisition
Pathway class: Siderophore and Metallophore Biosynthesis
Linked pathways: 2'-deoxymugineate -> iron reduction and absorption -> Fe(III)-phytosiderophore transport -> hydroxylated mugineic acid phytosiderophore biosynthesis
Expected taxonomic range: Poaceae
Expected taxonomic range: Poaceae
References: PMID 16926158, 18034312, 15781441, 17951455, 11346963

Summary (from the reference record of this pathway):
Higher plants display different mechanisms of iron absorption the dicots and non-grass monocots extrude both protons and reducing substances from the roots and increase ferric reductases activity in the root plasma membrane in response to Fe deficiency referred to as Strategy I or iron reduction and absorption. The graminaceous monocots or Strategy II plants solubilize Fe by secreting phytosiderophores or mugineate's as seen in Fe(III)-phytosiderophore transport. The uptake is said to be facilitated by a putative transporter for the phytosiderophore-ferric Fe(III)-PS complex without a reduction process. The secreted mugineate's solubilize Fe3+ in the rhizosphere and is reabsorbed as Fe(III)-MA complex into the root plasma membrane [PMID 15781441]. Among the grasses rice is the least efficient in Fe uptake and is prone to Fe deficiency. A mutant isolated with a defective nicotianamine transferase 1 NAAT enzyme exhibited higher Fe accumulation, it is shown that the interruption of MA biosynthesis increases the plant's potential to trigger latent Fe-accumulation systems in rice [PMID 17951455]. NAS and NAATactivities have to increase for a corresponding increase in the secretion of MA's in Fe-deficient plants. Metabolic engineering of these enzymes in Fe-deficient crops is a desired goal in agricultural biotechnology. Hordeum vulgare is resistant to Fe deficiency and most of the genes and corresponding enzymes of mugineate biosynthetic pathway have been isolated and characterized [PMID 11346963]. All these enzymes are expressed in roots of Fe-deficient plants.
